Organism: Rhizobium altiplani. Proteins placed by automatic annotation (unreviewed entries).

Other members. Genes: AS026_06925 (A0A109JLM5)

Pathway: UDP-alpha-D-xylose biosynthesis (nucleotide-sugar biosynthesis) in Rhizobium altiplani.
